Organism: Mycolicibacterium confluentis. Proteins placed by automatic annotation (unreviewed entries).

Sub-pathway: NH(3) and pyruvate from L-alanine
Step 1 of 1: alanine dehydrogenase (EC 1.4.1.1). Genes: ald (MCNF_28430, A0A7I7XY21)
  L-alanine + NAD(+) + H2O = pyruvate + NH4(+) + NADH + H(+) [RHEA:18405]

Pathway: L-alanine degradation via dehydrogenase pathway (amino-acid degradation) in Mycolicibacterium confluentis.
